Pathway: Terpenoid backbone biosynthesis - Myotis brandtii (Brandt's bat)
KEGG pathway myb00900
Organism: Myotis brandtii (Brandt's bat) (Eukaryotes > Animals > Mammals > Chiroptera)
Derived from the reference map by orthology, which does not show that the pathway is active here.
Class: Metabolism > Metabolism of terpenoids and polyketides

C5 isoprenoid biosynthesis, mevalonate pathway (module M00095, complete in this genome)
1. Acetyl-CoA <=> Acetoacetyl-CoA. 2 Acetyl-CoA <=> CoA + Acetoacetyl-CoA (R00238, EC 2.3.1.9). Catalysed by acetyl-CoA C-acetyltransferase: ACAT1 (102258418), ACAT2 (102261812).
2. Acetoacetyl-CoA + Acetyl-CoA => (S)-3-Hydroxy-3-methylglutaryl-CoA. (S)-3-Hydroxy-3-methylglutaryl-CoA + CoA <=> Acetyl-CoA + H2O + Acetoacetyl-CoA (R01978, EC 2.3.3.10). Catalysed by hydroxymethylglutaryl-CoA synthase: HMGCS1 (102248343), HMGCS2 (102249775).
3. (S)-3-Hydroxy-3-methylglutaryl-CoA => (R)-Mevalonate. (R)-Mevalonate + CoA + 2 NADP+ <=> (S)-3-Hydroxy-3-methylglutaryl-CoA + 2 NADPH + 2 H+ (R02082, EC 1.1.1.34). Catalysed by hydroxymethylglutaryl-CoA reductase (NADPH): HMGCR (102262745).
4. (R)-Mevalonate => (R)-5-Phosphomevalonate. ATP + (R)-Mevalonate <=> ADP + (R)-5-Phosphomevalonate (R02245, EC 2.7.1.36). Catalysed by mevalonate kinase: MVK (102248915).
5. (R)-5-Phosphomevalonate => (R)-5-Diphosphomevalonate. ATP + (R)-5-Phosphomevalonate <=> ADP + (R)-5-Diphosphomevalonate (R03245, EC 2.7.4.2). Catalysed by phosphomevalonate kinase: PMVK (102252484).
6. (R)-5-Diphosphomevalonate => Isopentenyl diphosphate. ATP + (R)-5-Diphosphomevalonate <=> ADP + Orthophosphate + Isopentenyl diphosphate + CO2 (R01121, EC 4.1.1.33). Catalysed by diphosphomevalonate decarboxylase: MVD (102241614).
7. Isopentenyl diphosphate <=> Dimethylallyl diphosphate (R01123, EC 5.3.3.2). Catalysed by isopentenyl-diphosphate Delta-isomerase: IDI1 (102240494), 102241318, 102246682.

C10-C20 isoprenoid biosynthesis, non-plant eukaryotes (module M00367, complete in this genome)
1. Dimethylallyl diphosphate + Isopentenyl diphosphate => Geranyl diphosphate. Dimethylallyl diphosphate + Isopentenyl diphosphate <=> Diphosphate + Geranyl diphosphate (R01658, EC 2.5.1.1). Catalysed by farnesyl diphosphate synthase: 102240123, FDPS (102255084); geranylgeranyl diphosphate synthase, type III: GGPS1 (102260376).
2. Geranyl diphosphate + Isopentenyl diphosphate => trans,trans-Farnesyl diphosphate. Geranyl diphosphate + Isopentenyl diphosphate <=> Diphosphate + trans,trans-Farnesyl diphosphate (R02003, EC 2.5.1.10). Catalysed by farnesyl diphosphate synthase: 102240123, FDPS; geranylgeranyl diphosphate synthase, type III: GGPS1.
3. trans,trans-Farnesyl diphosphate + Isopentenyl diphosphate => Geranylgeranyl diphosphate. trans,trans-Farnesyl diphosphate + Isopentenyl diphosphate <=> Diphosphate + Geranylgeranyl diphosphate (R02061, EC 2.5.1.29). Catalysed by geranylgeranyl diphosphate synthase, type III: GGPS1.

Further reactions
  trans,trans-Farnesyl diphosphate => ditrans,polycis-Polyprenyl diphosphate. trans,trans-Farnesyl diphosphate + n Isopentenyl diphosphate <=> ditrans,polycis-Polyprenyl diphosphate + n Diphosphate (R05556, EC 2.5.1.87). Catalysed by ditrans,polycis-polyprenyl diphosphate synthase: DHDDS (102238802); dehydrodolichyl diphosphate syntase complex subunit NUS1: NUS1 (102244874).
  trans,trans-Farnesyl diphosphate => all-trans-Decaprenyl diphosphate. trans,trans-Farnesyl diphosphate + 7 Isopentenyl diphosphate <=> all-trans-Decaprenyl diphosphate + 7 Diphosphate (R09249, EC 2.5.1.91). Catalysed by decaprenyl-diphosphate synthase subunit 1: PDSS1 (102254813); decaprenyl-diphosphate synthase subunit 2: PDSS2 (102248508).
  trans,trans-Farnesyl diphosphate => S-Farnesyl protein. trans,trans-Farnesyl diphosphate + Protein-cysteine <=> S-Farnesyl protein + Diphosphate (R09844, EC 2.5.1.58). Catalysed by protein farnesyltransferase subunit beta: FNTB (102261986); protein farnesyltransferase/geranylgeranyltransferase type-1 subunit alpha: FNTA (102255519).
  S-Farnesyl protein => Protein C-terminal S-farnesyl-L-cysteine. S-Farnesyl protein + H2O <=> Protein C-terminal S-farnesyl-L-cysteine + Peptide (R09845, EC 3.4.24.84). Catalysed by STE24 endopeptidase: ZMPSTE24 (102255996); intramembrane prenyl-peptidase: RCE1 (102245506).
  Protein C-terminal S-farnesyl-L-cysteine => Protein C-terminal S-farnesyl-L-cysteine methyl ester. S-Adenosyl-L-methionine + Protein C-terminal S-farnesyl-L-cysteine <=> S-Adenosyl-L-homocysteine + Protein C-terminal S-farnesyl-L-cysteine methyl ester (R04496, EC 2.1.1.100). Catalysed by protein-S-isoprenylcysteine O-methyltransferase: ICMT (102243859).
  Farnesylcysteine => 2-trans,6-trans-Farnesal. Farnesylcysteine + Oxygen + H2O <=> 2-trans,6-trans-Farnesal + L-Cysteine + Hydrogen peroxide (R09562, EC 1.8.3.5, 1.8.3.6). Catalysed by prenylcysteine oxidase / farnesylcysteine lyase: PCYOX1 (102262695).

Modules complete in this genome
  C10-C20 isoprenoid biosynthesis, non-plant eukaryotes (M00367)
  C5 isoprenoid biosynthesis, mevalonate pathway (M00095)
